Arginine biosynthesis in Methanoregula formicica SMSP

Genome GCF_000327485.1 (Euryarchaeota); 11 of 12 orthologous groups present.

- ArgA, N-acetylglutamate synthase (COG1246; EC 2.3.1.1): METFOR_RS01020 (WP_015284249.1, 150 aa), METFOR_RS09305 (WP_015285878.1, 215 aa)
- ArgJ, Glutamate N-acetyltransferase (ornithine transacetylase) (COG1364; EC 2.3.1.1;EC 2.3.1.35): METFOR_RS00420 (WP_015284133.1, 386 aa)
- ArgB, N-acetylglutamate kinase (COG0548; EC 2.7.2.8): METFOR_RS00415 (WP_015284132.1, 290 aa)
- ArgC, N-acetyl-gamma-glutamylphosphate reductase (COG0002; EC 1.2.1.38): METFOR_RS00425 (WP_015284134.1, 328 aa)
- ArgD, Acetylornithine aminotransferase (COG4992; EC 2.6.1.11;EC 2.6.1.17): METFOR_RS03535 (WP_148277584.1, 376 aa)
- ArgE, Acetylornithine deacetylase (COG0624; EC 3.5.1.16): METFOR_RS08940 (WP_015285807.1, 392 aa)
- CarA, Carbamoylphosphate synthase small subunit (COG0505; EC 6.3.5.5): METFOR_RS10320 (WP_015286080.1, 351 aa)
- CarB, Carbamoylphosphate synthase large subunit (COG0458; EC 6.3.5.5): METFOR_RS10325 (WP_015286081.1, 1055 aa)
- ArgF, Ornithine carbamoyltransferase (COG0078; EC 2.1.3.3): METFOR_RS10350 (WP_015286086.1, 303 aa)
- ArgG, Argininosuccinate synthase (COG0137; EC 6.3.4.5): METFOR_RS10335 (WP_015286083.1, 397 aa)
- ArgH, Argininosuccinate lyase (COG0165; EC 4.3.2.1): METFOR_RS11760 (WP_048111382.1, 493 aa)
Not found in this genome: ArgD (COG0160)
